Steroid biosynthesis in Phascolarctos cinereus

Class: Lipid metabolism. Proteins placed by automatic annotation (unreviewed entries).

Member: 17alpha-hydroxyprogesterone deacetylase (EC 1.14.14.32); steroid 17alpha-monooxygenase (EC 1.14.14.19). Genes: LOC110194957 (A0A6P5IXE1)
  17alpha-hydroxypregnenolone + reduced [NADPH--hemoprotein reductase] + O2 = 3beta-hydroxyandrost-5-en-17-one + acetate + oxidized [NADPH--hemoprotein reductase] + H2O + 2 H(+) [RHEA:50244]
  a C21-steroid + reduced [NADPH--hemoprotein reductase] + O2 = a 17alpha-hydroxy-C21-steroid + oxidized [NADPH--hemoprotein reductase] + H2O + H(+) [RHEA:65760]
